A KEGG organism pathway
Organism: Pollicipes pollicipes (gooseneck barnacle) (Eukaryotes > Animals > other Arthropods > Crustaceans)
Derived from the reference map by orthology, which does not show that the pathway is active here.

## Genes
Ide (119101135): insulin-degrading enzyme-like [K01408; EC 3.4.24.56]

The pathway described above: Virion - Herpesvirus - Pollicipes pollicipes (gooseneck barnacle)
KEGG pathway ppoi03266
Class: Genetic Information Processing > Information processing in viruses
